Organism: Rattus norvegicus (translated from human by orthology)

Regulation collected from pathway and interaction resources:
- A0A0G2JSI8 regulates transcription of [this gene product] [HTRIdb; PMID 20610535]

Target: Atp10d
Identifier: D3ZN41